AMP biosynthesis via salvage pathway in Furfurilactobacillus siliginis

Class: Purine metabolism. Proteins placed by automatic annotation (unreviewed entries).

Sub-pathway: AMP from ADP
Step 1 of 1: adenylate kinase (EC 2.7.4.3). Genes: adk (IV55_GL001792, A0A0R2L1W4)
  AMP + ATP = 2 ADP [RHEA:12973]

Sub-pathway: AMP from adenine
Step 1 of 1: adenine phosphoribosyltransferase (EC 2.4.2.7). Genes: apt (IV55_GL002043, A0A0R2L9K3)
  AMP + diphosphate = 5-phospho-alpha-D-ribose 1-diphosphate + adenine [RHEA:16609]
